Lipoprotein biosynthesis (diacylglyceryl transfer) in Larkinella humicola

Class: Protein modification. Proteins placed by automatic annotation (unreviewed entries).

Member: phosphatidylglycerol--prolipoprotein diacylglyceryl transferase (EC 2.5.1.145). Genes: lgt (F0P93_09715, A0A5N1JHI9), lgt (F0P93_08260, A0A5N1JIS5)
  L-cysteinyl-[prolipoprotein] + a 1,2-diacyl-sn-glycero-3-phospho-(1'-sn-glycerol) = an S-1,2-diacyl-sn-glyceryl-L-cysteinyl-[prolipoprotein] + sn-glycerol 1-phosphate + H(+) [RHEA:56712]
